RNA polymerase in Uruburuella suis 125802

Genome GCF_022870845.1 (Betaproteobacteria); 7 of 16 orthologous groups present.

- RpoA, DNA-directed RNA polymerase, alpha subunit/40 kD subunit (COG0202): LVJ78_RS11230 (WP_132954543.1, 328 aa)
- RpoB, DNA-directed RNA polymerase, beta subunit/140 kD subunit (COG0085): LVJ78_RS11400 (WP_132954795.1, 1398 aa)
- RpoC, DNA-directed RNA polymerase, beta' subunit/160 kD subunit (COG0086): LVJ78_RS11395 (WP_132954796.1, 1392 aa)
- RpoD, DNA-directed RNA polymerase, sigma subunit (sigma70/sigma32) (COG0568): LVJ78_RS02555 (WP_165870900.1, 286 aa), LVJ78_RS09650 (WP_132953943.1, 649 aa)
- RpoE, DNA-directed RNA polymerase specialized sigma subunit, sigma24 family (COG1595): LVJ78_RS08675 (WP_132954802.1, 199 aa)
- RpoN, DNA-directed RNA polymerase specialized sigma subunit, sigma54 homolog (COG1508): LVJ78_RS10605 (WP_132954372.1, 450 aa)
- RpoZ, DNA-directed RNA polymerase, subunit K/omega (COG1758): LVJ78_RS09615 (WP_132954160.1, 68 aa)
Not found in this genome: RpoE (COG3343), RpoEps (COG5503), RpoF (COG1460), FliA (COG1191), RPB5 (COG2012), RPB7 (COG1095), RPB9 (COG1594), RPB11 (COG1761), RPC10 (COG1996)
